Lipid metabolism > fatty acid biosynthesis > plastidial fatty acid synthase (ptFAS) system > ketoacyl-ACP synthase (ptKAS) activities > ketoacyl-ACP synthase II
Digitaria exilis, MapMan bin assignment (PLAZA 5.0)

Identifier: 5.1.4.2.2
Parent bin: Lipid metabolism > fatty acid biosynthesis > plastidial fatty acid synthase (ptFAS) system > ketoacyl-ACP synthase (ptKAS) activities

Genes assigned to this bin (2):
- Dexi2B01G0032020
- Dexi2A01G0033180
